Organism: Saccharomycodes ludwigii. Proteins placed by automatic annotation (unreviewed entries).

Other members. Genes: SCODWIG_00623 (A0A376B2L7)

Pathway: 7,8-dihydroneopterin triphosphate biosynthesis (cofactor biosynthesis) in Saccharomycodes ludwigii.
